5'-deoxyadenosine degradation II in Enterocloster clostridioformis
Subsystem of YL32 (AGStecher/OMM12-Resource), a genome-scale metabolic model of Enterocloster clostridioformis. It holds 4 reactions and 2 genes.

- ATP + 5-Methylthio-D-ribose -> H+ + ADP + methylthioribose-1-phosphate in the cytosol. ATP:S5-methyl-5-thio-D-ribose 1-phosphotransferase (EC 2.7.1.100), encoded by QQQ98281_1.
- methylthioribose-1-phosphate <-> methylthioribulose-1-phosphate in the cytosol. 5-Methylthio-5-deoxy-D-ribose-1-phosphate ketol-isomerase (EC 5.3.1.23), encoded by QQQ98282_1.
- ATP + 5'-deoxyribose -> H+ + ADP + 5-Deoxyribose-1-phosphate in the cytosol. S-methyl-5-thioribose kinase (EC 2.7.1.100), encoded by QQQ98281_1.
- 5-Deoxyribose-1-phosphate <-> 5-deoxy-D-ribulose-1-phosphate-c0 in the cytosol. S-methyl-5-thioribose-1-phosphate isomerase (EC 5.3.1.23), encoded by QQQ98282_1.

Genes: QQQ98281_1, QQQ98282_1